Organism: Durio zibethinus
Source: MapMan bin assignment (PLAZA 5.0)

Genes assigned to this bin (1):
- Duzib128G0174

MapMan bin: Chromatin organisation > nucleosome remodeling > other chromatin remodeling activities > Rad54-like group > chromatin remodeling factor (ATRX)
Identifier: 12.4.8.1.2
Parent bin: Chromatin organisation > nucleosome remodeling > other chromatin remodeling activities > Rad54-like group
